Organism: Kushneria avicenniae. Proteins placed by automatic annotation (unreviewed entries).

Sub-pathway: D-glyceraldehyde 3-phosphate and glycerone phosphate from D-glucose
Step 2 of 4: glucose-6-phosphate isomerase (EC 5.3.1.9). Genes: pgi (SAMN05421848_1177, A0A1I1IDT9)
  alpha-D-glucose 6-phosphate = beta-D-fructose 6-phosphate [RHEA:11816]
Step 3 of 4: diphosphate--fructose-6-phosphate 1-phosphotransferase (EC 2.7.1.90). Genes: pfp (SAMN05421848_0365, A0A1I1G158)
  beta-D-fructose 6-phosphate + diphosphate = beta-D-fructose 1,6-bisphosphate + phosphate + H(+) [RHEA:13613]

Sub-pathway: D-glyceraldehyde 3-phosphate from glycerone phosphate
Step 1 of 1: triose-phosphate isomerase (EC 5.3.1.1). Genes: SAMN05421848_2987 (A0A1I1MJ15), tpiA (SAMN05421848_3193, A0A1I1MWJ1)
  D-glyceraldehyde 3-phosphate = dihydroxyacetone phosphate [RHEA:18585]

Sub-pathway: pyruvate from D-glyceraldehyde 3-phosphate
Step 2 of 5: phosphoglycerate kinase (EC 2.7.2.3). Genes: pgk (SAMN05421848_2990, A0A1I1MK01)
  (2R)-3-phosphoglycerate + ATP = (2R)-3-phospho-glyceroyl phosphate + ADP [RHEA:14801]
Step 3 of 5: phosphoglycerate mutase (2,3-diphosphoglycerate-dependent) (EC 5.4.2.11); phosphoglycerate mutase (2,3-diphosphoglycerate-independent) (EC 5.4.2.12). Genes: gpmI (SAMN05421848_1474, A0A1I1JEG6)
  (2R)-2-phosphoglycerate = (2R)-3-phosphoglycerate [RHEA:15901]
Step 4 of 5: phosphopyruvate hydratase (EC 4.2.1.11). Genes: eno (SAMN05421848_2150, A0A1I1L1P0)
  (2R)-2-phosphoglycerate = phosphoenolpyruvate + H2O [RHEA:10164]
Step 5 of 5: pyruvate kinase (EC 2.7.1.40). Genes: SAMN05421848_0345 (A0A1I1FZD3)
  pyruvate + ATP = phosphoenolpyruvate + ADP + H(+) [RHEA:18157]

Pathway: glycolysis (carbohydrate degradation) in Kushneria avicenniae.
